Two-component system - Persephonella marina
KEGG pathway pmx02020
Organism: Persephonella marina (Prokaryotes > Bacteria > Aquificota > Persephonella)
Derived from the reference map by orthology, which does not show that the pathway is active here.
Class: Environmental Information Processing > Signal transduction

Interactions and regulation (reference wiring, genes placed by orthology):
Orthophosphate is linked to PERMA_1577 [phoR] (relation type not given).
PERMA_1577 [phoR] activates PERMA_1679 [phoB1] by phosphorylation.
PERMA_0002 [glnD] activates PERMA_1585 [glnB]/PERMA_2025 [glnB].
PERMA_1585 [glnB]/PERMA_2025 [glnB] activates PERMA_0796 [glnL].
PERMA_0796 [glnL] activates PERMA_0797 [glnG] by phosphorylation.
PERMA_0797 [glnG] induces expression of glnA.
Nitrogen is linked to PERMA_0796 [glnL] and PERMA_1042 [ntrY] (relation type not given).
PERMA_1042 [ntrY] activates PERMA_0337 [ntrX] by phosphorylation.
The complex of PERMA_1425 [pilR] + rpoN induces expression of PERMA_1148 [pilA]/PERMA_1149 [pilA].
Hydrogen is linked to hybA (relation type not given).
The complex of PERMA_0742 [cheA] + PERMA_0401 [mcp] group (PERMA_0401 [mcp], PERMA_0737 [mcp], PERMA_0738 [mcp], PERMA_1487 [mcp]) + PERMA_0741 [cheW] activates PERMA_0739 [cheY], PERMA_0744 [cheB] and PERMA_0740 [cheV] by phosphorylation.
PERMA_0744 [cheB] inhibits PERMA_0401 [mcp] group by demethylation.
cheR/PERMA_0900 [cheR] activates PERMA_0401 [mcp] group by methylation.
PERMA_0217 [flgM] inhibits PERMA_0723 [fliA]/PERMA_1400 [fliA].

Genes:
PERMA_1577: phosphate regulon sensor protein PhoR [K07636; EC 2.7.13.3]
PERMA_1679: alkaline phosphatase synthesis transcriptional regulatory proteinphoP [K07658]
pstS (PERMA_1572): phosphate ABC transporter, phosphate-binding protein PstS [K02040]
PERMA_0172: protease do [K04771; EC 3.4.21.107]
PERMA_1465: protease do [K04771; EC 3.4.21.107]
PERMA_0852: outer membrane efflux protein [K07796]
PERMA_1657: outer membrane efflux protein [K07796]
PERMA_0853: chemiosmotic efflux system
PERMA_0854: cation efflux system protein CusA [K07787]
PERMA_1620: flagellar filament 34.5 kDa core protein (Class B) [K02406]
PERMA_0723: RNA polymerase sigma factor for flagellar operon [K02405]
PERMA_1400: RNA polymerase sigma-D factor (Sigma-28) [K02405]
PERMA_0084: chemotaxis protein PomA [K02556]
dnaA (PERMA_0909): chromosomal replication initiator protein DnaA [K02313]
PERMA_0441: hypothetical protein [K27078]
PERMA_0440: hypothetical protein [K07346]
PERMA_0438: putative P pilus assembly, fimbrial Usher protein [K07347]
PERMA_0002: putative (Protein-PII) uridylyltransferase [K00990; EC 2.7.7.59]
PERMA_1585: nitrogen regulatory protein P-II [K04751]
PERMA_2025: nitrogen regulatory protein P-II [K04751]
PERMA_0796: putative nitrogen regulation protein NtrB [K07708; EC 2.7.13.3]
PERMA_0797: nitrogen regulation protein [K07712]
glnA (PERMA_1586): glutamine synthetase, type I [K01915; EC 6.3.1.2]
PERMA_1042: putative nitrogen regulation protein NtrY [K13598; EC 2.7.13.3]
PERMA_0337: nitrogen assimilation regulatory protein NtrX [K13599]
PERMA_1894: acetoacetate metabolism regulatory protein AtoC (Ornithine/argininedecarboxylase inhibitor) (Ornithine decarboxylase antizyme) [K07714]
PERMA_1425: type 4 fimbriae expression regulatory protein PilR [K02667]
rpoN (PERMA_0427): RNA polymerase sigma-54 factor [K03092]
PERMA_1148: prokaryotic N-methylation motif domain protein [K02650]
PERMA_1149: fimbrillin [K02650]
hybA (PERMA_0915): hydrogenase-2, small subunit [K23548; EC 1.12.99.6]
PERMA_0697: Ni-Fe hydrogenase, cytochrome
cheR (PERMA_0745): CheR methyltransferase, SAM binding domain protein [K00575; EC 2.1.1.80]
PERMA_0900: chemotaxis protein methyltransferase 2 [K00575; EC 2.1.1.80]
PERMA_0401: methyl-accepting chemotaxis protein [K03406]
PERMA_0737: putative methyl-accepting chemotaxis transducer [K03406]
PERMA_0738: Methyl-accepting chemotaxis protein signaling domain protein [K03406]
PERMA_1487: Methyl-accepting chemotaxis protein signaling domain protein [K03406]
PERMA_0741: purine-binding chemotaxis protein CheW [K03408]
PERMA_0742: chemotaxis protein CheA [K03407; EC 2.7.13.3]
PERMA_0739: chemotactic response regulator CheY [K03413]
PERMA_0744: chemotaxis response regulator protein-glutamate methylesterase [K03412; EC 3.1.1.61, 3.5.1.44]
PERMA_0740: chemotactic response regulator CheV [K03415]
PERMA_1497: cell division response regulator DivK [K11443]
PERMA_1683: transcriptional regulator, Crp/Fnr family [K10914]
petA (PERMA_0586): ubiquinol-Cytochrome c reductase, iron-sulfur subunit [K00411; EC 7.1.1.8]
PERMA_0587: cytochrome
PERMA_0588: ubiquinol Cytochrome c oxidoreductase, cytochrome c1 subunit [K00413]
PERMA_0947: cytochrome c552 [K08738]
PERMA_0949: cytoChrome c-551 (Cytochrome c551) (Cytochrome C8) [K08738]
PERMA_1254: cytoChrome c-552 (Cytochrome c552) [K08738]
PERMA_1256: cytoChrome c-552 (Cytochrome c552) [K08738]
PERMA_1263: cytochrome c family protein [K08738]
PERMA_1446: cytochrome c552 [K08738]
PERMA_1541: cytochrome c [K08738]
PERMA_0411: putative cytochrome c oxidase, subunit I [K00404; EC 7.1.1.9]
PERMA_0412: cytochrome c oxidase, Cbb3-type, subunit II [K00405]
PERMA_0682: outer membrane efflux protein [K12340]
PERMA_0803: outer membrane efflux protein [K12340]
PERMA_1479: outer membrane efflux protein [K12340]
PERMA_1544: outer membrane efflux protein [K12340]
PERMA_0217: anti sigma factor FlgM [K02398]
